[NiFe] hydrogenase maturation in Oharaeibacter diazotrophicus

Class: Protein modification. Proteins placed by automatic annotation (unreviewed entries).

Member. Genes: EDD54_0855 (A0A4R6RKF5)
  C-terminal L-cysteinyl-[HypE protein] + carbamoyl phosphate + ATP + H2O = C-terminal S-carboxamide-L-cysteinyl-[HypE protein] + AMP + phosphate + diphosphate + H(+) [RHEA:55636]
